EMBL GEMs Erysipelothrix larvae LV19: Anaplerotic Reactions
Organism: Erysipelothrix larvae LV19
4 reactions and 3 genes.
The model file names no subsystems; reactions are grouped by the subsystem or pathway that their identifiers have in BiGG, VMH, KEGG or MetaCyc, so a group may be only a fragment of its pathway.

reaction | equation | compartment | EC | gene rule | PMID
ME1: Malic enzyme (NAD) | L-Malate + Nicotinamide adenine dinucleotide => CO2 + Nicotinamide adenine dinucleotide - reduced + Pyruvate | cytosol | 1.1.1.39 | WP_067633220.1 | -
ME2: Malic enzyme (NADP) | L-Malate + Nicotinamide adenine dinucleotide phosphate => CO2 + Nicotinamide adenine dinucleotide phosphate - reduced + Pyruvate | cytosol | 1.1.1.40 | WP_067633220.1 | -
PPA: Inorganic diphosphatase | H2O + Diphosphate => H+ + 2 Phosphate | cytosol | 3.6.1.1 | WP_067631656.1 | -
PPCK: Phosphoenolpyruvate carboxykinase | ATP + Oxaloacetate => ADP + CO2 + Phosphoenolpyruvate | cytosol | 4.1.1.49 | WP_067633568.1 | -

Genes: WP_067633220.1, WP_067631656.1, WP_067633568.1